Organism: Mus musculus (translated from human by orthology)

Regulation collected from pathway and interaction resources:
- Stk3 (Serine/threonine-protein kinase 3) activates [this gene product] [HINT, IntAct, KEGG, PhosphoSite, RLIMS-P, SIGNOR, Sparser, dbPTM, iPTMnet; PMID 18362890, 23972470, 24255178, 26108669, 32513747, 21808241, 23431053, 30038061]
- Stk4 (Serine/threonine-protein kinase 4) activates [this gene product] [HINT, IntAct, Lit-BM-17, SIGNOR, iPTMnet; PMID 21516123, 23386615, 24255178, 28373298, 35027733, 21808241, 23431053]
- Ar (Androgen receptor) regulates transcription of [this gene product] [HTRIdb; PMID 20610535]
- Phosphorylation at Thr12 by Stk3 [PhosphoSite, SIGNOR, Sparser; PMID 21808241, 23431053, 30038061]; Stk4 [SIGNOR; PMID 21808241, 23431053]
- Phosphorylation at Thr35 by Stk3 [PhosphoSite, SIGNOR, Sparser; PMID 21808241, 23431053, 30038061]; Stk4 [SIGNOR; PMID 21808241, 23431053]
- Phosphorylation at Thr74 by Stk3 [PhosphoSite, RLIMS-P, SIGNOR, Sparser, dbPTM; PMID 18362890]
- Phosphorylation at Ser146 by Gsk3b [PhosphoSite]
- Binding partners, no direction known: Ccdc85b [HPRD, SPIKE; PMID 16189514]; Kank2 [HuRI, IntAct; PMID 25416956, 32296183]; Septin3 [HuRI, IntAct; PMID 25416956, 32296183]; Stk38 [HINT, SPIKE; PMID 15197186, 25852190, 17145710]; Stk38l [HINT, IntAct, SPIKE; PMID 15197186, 17353931, 24366813, 25852190, 28947795, 33961781, 35271311, 17145710]; Tdo2 [HuRI, IntAct; PMID 25416956, 32296183]

Target: Mob1a
Identifier: Q921Y0
Protein name: MOB kinase activator 1A